# Tryptophan metabolism - Yersinia similis
KEGG pathway ysi00380
Organism: Yersinia similis (Prokaryotes > Bacteria > Enterobacteria > Yersinia)
Projected from a reference pathway through KEGG orthologs, so not all of it need apply to this organism.
Class: Metabolism > Amino acid metabolism

Reactions:
5-Hydroxy-L-tryptophan => Serotonin. 5-Hydroxy-L-tryptophan <=> Serotonin + CO2 (R02701, EC 4.1.1.28). Catalysed by aromatic-L-amino-acid/L-tryptophan decarboxylase: BF17_15105.
L-Tryptophan => Tryptamine. L-Tryptophan <=> Tryptamine + CO2 (R00685, EC 4.1.1.105, 4.1.1.28). Catalysed by aromatic-L-amino-acid/L-tryptophan decarboxylase: BF17_15105.
3-Hydroxyanthranilate => Cinnavalininate. 2 3-Hydroxyanthranilate + 4 Oxygen <=> Cinnavalininate + 2 Superoxide + 2 Hydrogen peroxide + 2 H+ (R02670, EC 1.11.1.21). Catalysed by catalase-peroxidase: BF17_12405.
2-Oxoadipate => Glutaryl-CoA. 2-Oxoadipate + CoA + NAD+ <=> Glutaryl-CoA + CO2 + NADH + H+ (R01933, EC 1.2.1.-). Catalysed by dihydrolipoyl dehydrogenase: BF17_08545, BF17_11855; 2-oxoglutarate dehydrogenase E2 component (dihydrolipoamide succinyltransferase): BF17_14590.
Crotonoyl-CoA => (S)-3-Hydroxybutanoyl-CoA. (S)-3-Hydroxybutanoyl-CoA <=> Crotonoyl-CoA + H2O (R03026, EC 4.2.1.17). Catalysed by 3-hydroxyacyl-CoA dehydrogenase / enoyl-CoA hydratase / 3-hydroxybutyryl-CoA epimerase / enoyl-CoA isomerase: fadB (BF17_09385).
(S)-3-Hydroxybutanoyl-CoA => Acetoacetyl-CoA. (S)-3-Hydroxybutanoyl-CoA + NAD+ <=> Acetoacetyl-CoA + NADH + H+ (R01975, EC 1.1.1.35). Catalysed by 3-hydroxyacyl-CoA dehydrogenase / enoyl-CoA hydratase / 3-hydroxybutyryl-CoA epimerase / enoyl-CoA isomerase: fadB.
5-Hydroxykynurenine => 5-Hydroxykynurenamine. 5-Hydroxykynurenamine + CO2 <=> 5-Hydroxykynurenine (R04909, EC 4.1.1.28). Catalysed by aromatic-L-amino-acid/L-tryptophan decarboxylase: BF17_15105.
